L-methionine biosynthesis via de novo pathway in Pseudodonghicola xiamenensis

Class: Amino-acid biosynthesis. Proteins placed by automatic annotation (unreviewed entries).

Sub-pathway: L-homocysteine from O-succinyl-L-homoserine
Step 1 of 1. Genes: metZ (GCM10010961_21640, A0A8J3H8I7)
  O-succinyl-L-homoserine + hydrogen sulfide = L-homocysteine + succinate [RHEA:27826]

Sub-pathway: L-homoserine from L-aspartate
Step 1 of 3: aspartate kinase (EC 2.7.2.4). Genes: GCM10010961_38050 (A0A8J3H931)
  L-aspartate + ATP = 4-phospho-L-aspartate + ADP [RHEA:23776]
Step 2 of 3: aspartate-semialdehyde dehydrogenase (EC 1.2.1.11). Genes: asd (GCM10010961_37790, A0A8J3HBL4)
  L-aspartate 4-semialdehyde + phosphate + NADP(+) = 4-phospho-L-aspartate + NADPH + H(+) [RHEA:24284]

Sub-pathway: L-methionine from L-homocysteine (MetH route)
Step 1 of 1: methionine synthase (EC 2.1.1.13). Genes: metH (GCM10010961_21970, A0A8J3MDB3)
  (6S)-5-methyl-5,6,7,8-tetrahydrofolate + L-homocysteine = (6S)-5,6,7,8-tetrahydrofolate + L-methionine [RHEA:11172]

Sub-pathway: O-acetyl-L-homoserine from L-homoserine
Step 1 of 1: homoserine O-acetyltransferase (EC 2.3.1.31). Genes: metA (GCM10010961_04270, A0A8J3MBL3)
  L-homoserine + acetyl-CoA = O-acetyl-L-homoserine + CoA [RHEA:13701]

Not placed at a step:
Other members. Genes: GCM10010961_20550 (A0A8J3H828)
